One subsystem of eciYali_batch (ecModels, model), a genome-scale metabolic model of Yarrowia lipolytica CLIB122: 111 reactions and 46 genes.

- (S)-lactate [cytoplasm] + 2 ferricytochrome c [mitochondrion] + 7.4671e-07 prot_Q6C9Q0 [cytoplasm] + 7.4671e-07 prot_Q6C538 [cytoplasm] → 2 ferrocytochrome c [mitochondrion] + pyruvate [cytoplasm]. (S)-lactate:ferricytochrome-c 2-oxidoreductase (No1), encoded by YALI0E21307g and YALI0D09273g.
- ATP + bicarbonate + pyruvate → pmet_y000958 in the cytoplasm. pyruvate carboxylase (arm), encoded by YALI0C24101g or YALI0E07271g.
- pmet_y000958 + 4.6296e-06 prot_Q6CAV2 → ADP + H+ + oxaloacetate + phosphate in the cytoplasm. pyruvate carboxylase (No1), encoded by YALI0C24101g.
- ATP + oxaloacetate + 7.3099e-06 prot_Q6CBN4 → ADP + CO2 + phosphoenolpyruvate in the cytoplasm. phosphoenolpyruvate carboxykinase (No1), encoded by YALI0C16995g.
- ADP + H+ + phosphoenolpyruvate + 1.1973e-06 prot_P30614 → ATP + pyruvate in the cytoplasm. pyruvate kinase (No1), encoded by YALI0F09185g.
- H+ + NADH + oxaloacetate + 3.2413e-08 prot_Q6C5X9 → (S)-malate + NAD in the cytoplasm. malate dehydrogenase, cytoplasmic (reversible) (No1), encoded by YALI0E14190g.
- (S)-malate + NAD + 1.5432e-05 prot_Q6C5X9 → H+ + NADH + oxaloacetate in the cytoplasm. malate dehydrogenase, cytoplasmic (No1), encoded by YALI0E14190g.
- (S)-malate + 6.0386e-07 prot_Q6CCT2 → fumarate + H2O in the cytoplasm. fumarase, cytoplasmic (reversible) (No1), encoded by YALI0C06776g.
- fumarate + H2O + 1.3603e-06 prot_Q6CCT2 → (S)-malate in the cytoplasm. fumarase, cytoplasmic (No1), encoded by YALI0C06776g.
- 1.3177e-06 prot_Q6C6Q4 + pmet_y000958 → ADP + H+ + oxaloacetate + phosphate in the cytoplasm. pyruvate carboxylase (No2), encoded by YALI0E07271g.
- ATP [nucleus] + CoA [nucleus] + acetate [nucleus] + 2.9551e-08 prot_Q6C2Q5 [cytoplasm] → acetyl-CoA [nucleus] + AMP [nucleus] + diphosphate [nucleus]. acetyl-CoA synthetase nuclear (No1), encoded by YALI0F05962g.
- 2-oxoglutarate [nucleus] + acetyl-CoA [nucleus] + H2O [nucleus] + 0.00045021 prot_Q12726 [cytoplasm] → CoA [nucleus] + H+ [nucleus] + homocitrate [nucleus]. homocitrate synthase (No1), encoded by YALI0F31075g.
- acetaldehyde + H2O + NAD → pmet_y000174 in the mitochondrion. aldehyde dehydrogenase (acetylaldehyde, NAD) (arm), encoded by YALI0C03025g or YALI0D07942g or YALI0E00264g or YALI0F04444g.
- 1.41e-05 prot_Q6CD79 [cytoplasm] + pmet_y000174 [mitochondrion] → acetate [mitochondrion] + 2 H+ [mitochondrion] + NADH [mitochondrion]. aldehyde dehydrogenase (acetylaldehyde, NAD) (No1), encoded by YALI0C03025g.
- acetate [mitochondrion] + ATP [mitochondrion] + CoA [mitochondrion] + 2.9551e-08 prot_Q6C2Q5 [cytoplasm] → acetyl-CoA [mitochondrion] + AMP [mitochondrion] + diphosphate [mitochondrion]. acetyl-CoA synthetase (No1), encoded by YALI0F05962g.
- 3-methyl-2-oxobutanoate [mitochondrion] + acetyl-CoA [mitochondrion] + H2O [mitochondrion] + 2.0143e-05 prot_Q6CFF6 [cytoplasm] → CoA [mitochondrion] + H+ [mitochondrion] + 2-isopropylmalate [mitochondrion]. 2-isopropylmalate synthase (No1), encoded by YALI0B07447g.
- 2 acetyl-CoA [mitochondrion] + 3.0864e-07 prot_Q6L8K7 [cytoplasm] → acetoacetyl-CoA [mitochondrion] + CoA [mitochondrion]. acetyl-CoA C-acetyltransferase (No1), encoded by YALI0E11099g.
- acetyl-CoA [mitochondrion] + ATP [mitochondrion] + bicarbonate [mitochondrion] + 2.354e-05 prot_Q6CC91 [cytoplasm] → ADP [mitochondrion] + H+ [mitochondrion] + phosphate [mitochondrion] + malonyl-CoA [mitochondrion]. acetyl-Coa carboxylase (No1), encoded by YALI0C11407g.
- acetyl-CoA [mitochondrion] + H2O [mitochondrion] + 3.8261e-05 prot_Q6C3Z9 [cytoplasm] → acetate [mitochondrion] + CoA [mitochondrion] + H+ [mitochondrion]. acetyl-CoA hydrolase (No1), encoded by YALI0E30965g.
- acetate [mitochondrion] + succinyl-CoA [mitochondrion] + 3.8261e-05 prot_Q6C3Z9 [cytoplasm] → acetyl-CoA [mitochondrion] + succinate [mitochondrion]. succinyl-CoA:acetate CoA transferase (No1), encoded by YALI0E30965g.
- 2-oxoglutarate [mitochondrion] + acetyl-CoA [mitochondrion] + H2O [mitochondrion] + 0.00045021 prot_Q12726 [cytoplasm] → CoA [mitochondrion] + H+ [mitochondrion] + homocitrate [mitochondrion]. homocitrate synthase (No1), encoded by YALI0F31075g.
- acetyl-CoA [mitochondrion] + succinate [mitochondrion] + 3.8261e-05 prot_Q6C3Z9 [cytoplasm] → acetate [mitochondrion] + succinyl-CoA [mitochondrion]. succinyl-CoA:acetate CoA transferase (reversible) (No1), encoded by YALI0E30965g.
- 7.7375e-06 prot_Q6C9V7 [cytoplasm] + pmet_y000174 [mitochondrion] → acetate [mitochondrion] + 2 H+ [mitochondrion] + NADH [mitochondrion]. aldehyde dehydrogenase (acetylaldehyde, NAD) (No2), encoded by YALI0D07942g.
- 1.41e-05 prot_Q6C7J6 [cytoplasm] + pmet_y000174 [mitochondrion] → acetate [mitochondrion] + 2 H+ [mitochondrion] + NADH [mitochondrion]. aldehyde dehydrogenase (acetylaldehyde, NAD) (No3), encoded by YALI0E00264g.
- 7.7375e-06 prot_Q6C2W9 [cytoplasm] + pmet_y000174 [mitochondrion] → acetate [mitochondrion] + 2 H+ [mitochondrion] + NADH [mitochondrion]. aldehyde dehydrogenase (acetylaldehyde, NAD) (No4), encoded by YALI0F04444g.
- acetaldehyde + H2O + NADP(+) → pmet_y000175 in the mitochondrion. aldehyde dehydrogenase (acetylaldehyde, NADP) (arm), encoded by YALI0C03025g or YALI0D07942g or YALI0E00264g or YALI0F04444g.
- 1.41e-05 prot_Q6CD79 [cytoplasm] + pmet_y000175 [mitochondrion] → acetate [mitochondrion] + 2 H+ [mitochondrion] + NADPH [mitochondrion]. aldehyde dehydrogenase (acetylaldehyde, NADP) (No1), encoded by YALI0C03025g.
- 7.7375e-06 prot_Q6C9V7 [cytoplasm] + pmet_y000175 [mitochondrion] → acetate [mitochondrion] + 2 H+ [mitochondrion] + NADPH [mitochondrion]. aldehyde dehydrogenase (acetylaldehyde, NADP) (No2), encoded by YALI0D07942g.
- 1.41e-05 prot_Q6C7J6 [cytoplasm] + pmet_y000175 [mitochondrion] → acetate [mitochondrion] + 2 H+ [mitochondrion] + NADPH [mitochondrion]. aldehyde dehydrogenase (acetylaldehyde, NADP) (No3), encoded by YALI0E00264g.
- 7.7375e-06 prot_Q6C2W9 [cytoplasm] + pmet_y000175 [mitochondrion] → acetate [mitochondrion] + 2 H+ [mitochondrion] + NADPH [mitochondrion]. aldehyde dehydrogenase (acetylaldehyde, NADP) (No4), encoded by YALI0F04444g.
- H2O + indol-3-ylacetaldehyde + NAD → pmet_y000176 in the mitochondrion. aldehyde dehydrogenase (indole-3-acetaldehyde, NAD) (arm), encoded by YALI0C03025g or YALI0D07942g or YALI0E00264g or YALI0F04444g.
- 4.1152e-06 prot_Q6CD79 [cytoplasm] + pmet_y000176 [mitochondrion] → 2 H+ [mitochondrion] + indole-3-acetate [mitochondrion] + NADH [mitochondrion]. aldehyde dehydrogenase (indole-3-acetaldehyde, NAD) (No1), encoded by YALI0C03025g.
- 5.2411e-06 prot_Q6C9V7 [cytoplasm] + pmet_y000176 [mitochondrion] → 2 H+ [mitochondrion] + indole-3-acetate [mitochondrion] + NADH [mitochondrion]. aldehyde dehydrogenase (indole-3-acetaldehyde, NAD) (No2), encoded by YALI0D07942g.
- 4.1152e-06 prot_Q6C7J6 [cytoplasm] + pmet_y000176 [mitochondrion] → 2 H+ [mitochondrion] + indole-3-acetate [mitochondrion] + NADH [mitochondrion]. aldehyde dehydrogenase (indole-3-acetaldehyde, NAD) (No3), encoded by YALI0E00264g.
- 5.2411e-06 prot_Q6C2W9 [cytoplasm] + pmet_y000176 [mitochondrion] → 2 H+ [mitochondrion] + indole-3-acetate [mitochondrion] + NADH [mitochondrion]. aldehyde dehydrogenase (indole-3-acetaldehyde, NAD) (No4), encoded by YALI0F04444g.
- H2O + indol-3-ylacetaldehyde + NADP(+) → pmet_y000178 in the mitochondrion. aldehyde dehydrogenase (indole-3-acetaldehyde, NADP) (arm), encoded by YALI0C03025g or YALI0D07942g or YALI0E00264g or YALI0F04444g.
- 4.1152e-06 prot_Q6CD79 [cytoplasm] + pmet_y000178 [mitochondrion] → 2 H+ [mitochondrion] + indole-3-acetate [mitochondrion] + NADPH [mitochondrion]. aldehyde dehydrogenase (indole-3-acetaldehyde, NADP) (No1), encoded by YALI0C03025g.
- 5.2411e-06 prot_Q6C9V7 [cytoplasm] + pmet_y000178 [mitochondrion] → 2 H+ [mitochondrion] + indole-3-acetate [mitochondrion] + NADPH [mitochondrion]. aldehyde dehydrogenase (indole-3-acetaldehyde, NADP) (No2), encoded by YALI0D07942g.
- 4.1152e-06 prot_Q6C7J6 [cytoplasm] + pmet_y000178 [mitochondrion] → 2 H+ [mitochondrion] + indole-3-acetate [mitochondrion] + NADPH [mitochondrion]. aldehyde dehydrogenase (indole-3-acetaldehyde, NADP) (No3), encoded by YALI0E00264g.
- 5.2411e-06 prot_Q6C2W9 [cytoplasm] + pmet_y000178 [mitochondrion] → 2 H+ [mitochondrion] + indole-3-acetate [mitochondrion] + NADPH [mitochondrion]. aldehyde dehydrogenase (indole-3-acetaldehyde, NADP) (No4), encoded by YALI0F04444g.
- 4-aminobutanal + H2O + NAD → pmet_y000201 in the mitochondrion. Aminobutyraldehyde dehydrogenase (arm), encoded by YALI0C03025g or YALI0D07942g or YALI0E00264g or YALI0F04444g.
- 4.1152e-06 prot_Q6CD79 [cytoplasm] + pmet_y000201 [mitochondrion] → gamma-aminobutyrate [mitochondrion] + 2 H+ [mitochondrion] + NADH [mitochondrion]. Aminobutyraldehyde dehydrogenase (No1), encoded by YALI0C03025g.
- 5.2411e-06 prot_Q6C9V7 [cytoplasm] + pmet_y000201 [mitochondrion] → gamma-aminobutyrate [mitochondrion] + 2 H+ [mitochondrion] + NADH [mitochondrion]. Aminobutyraldehyde dehydrogenase (No2), encoded by YALI0D07942g.
- 4.1152e-06 prot_Q6C7J6 [cytoplasm] + pmet_y000201 [mitochondrion] → gamma-aminobutyrate [mitochondrion] + 2 H+ [mitochondrion] + NADH [mitochondrion]. Aminobutyraldehyde dehydrogenase (No3), encoded by YALI0E00264g.
- 5.2411e-06 prot_Q6C2W9 [cytoplasm] + pmet_y000201 [mitochondrion] → gamma-aminobutyrate [mitochondrion] + 2 H+ [mitochondrion] + NADH [mitochondrion]. Aminobutyraldehyde dehydrogenase (No4), encoded by YALI0F04444g.
- L-glycine [mitochondrion] + NAD [mitochondrion] + THF [mitochondrion] + 3.0899e-07 prot_Q6C340 [cytoplasm] + 3.0899e-07 prot_Q6C7J7 [cytoplasm] + 3.0899e-07 prot_Q6C8C6 [cytoplasm] + 3.0899e-07 prot_Q6CHE0 [cytoplasm] → 5,10-methylenetetrahydrofolate [mitochondrion] + ammonium [mitochondrion] + CO2 [mitochondrion] + NADH [mitochondrion]. glycine cleavage system (No1), encoded by YALI0E00242g and YALI0F02849g and YALI0D20768g and YALI0A09856g.
- (R)-S-lactoylglutathione [mitochondrion] + H2O [mitochondrion] + 2.8374e-07 prot_Q6CA02 [cytoplasm] → (R)-lactate [mitochondrion] + glutathione [mitochondrion] + H+ [mitochondrion]. hydroxyacylglutathione hydrolase (No1), encoded by YALI0D06974g.
- (R)-lactate + 2 ferricytochrome c → pmet_y000002 in the mitochondrion. (R)-lactate:ferricytochrome-c 2-oxidoreductase (arm), encoded by (YALI0C06446g and YALI0D09273g) or (YALI0E03212g and YALI0D09273g).
- 5.6689e-05 prot_Q6C9Q0 [cytoplasm] + 5.6689e-05 prot_Q6CCU5 [cytoplasm] + pmet_y000002 [mitochondrion] → 2 ferrocytochrome c [mitochondrion] + pyruvate [mitochondrion]. (R)-lactate:ferricytochrome-c 2-oxidoreductase (No1), encoded by YALI0C06446g and YALI0D09273g.
- CoA [mitochondrion] + NAD [mitochondrion] + pyruvate [mitochondrion] + 3.9739e-06 prot_Q6C8C6 [cytoplasm] + 3.9739e-06 prot_Q6C0Y7 [cytoplasm] + 3.9739e-06 prot_Q6C4G4 [cytoplasm] + 3.9739e-06 prot_Q6C812 [cytoplasm] + 3.9739e-06 prot_Q6CF67 [cytoplasm] → acetyl-CoA [mitochondrion] + CO2 [mitochondrion] + NADH [mitochondrion]. pyruvate dehydrogenase (No1), encoded by YALI0E27005g and YALI0F20702g and YALI0D20768g and YALI0B09845g and YALI0D23683g.
- 1.8519e-07 prot_Q6C9Q0 [cytoplasm] + 1.8519e-07 prot_Q6C773 [cytoplasm] + pmet_y000002 [mitochondrion] → 2 ferrocytochrome c [mitochondrion] + pyruvate [mitochondrion]. (R)-lactate:ferricytochrome-c 2-oxidoreductase (No2), encoded by YALI0E03212g and YALI0D09273g.
- H+ + methylglyoxal + NADPH → pmet_y000688 in the cytoplasm. L-lactaldehyde:NADP+ 1-oxidoreductase (arm), encoded by YALI0B08052g or YALI0C20251g or YALI0D07062g or YALI0D07634g or YALI0D08778g or YALI0D11616g or YALI0D12386g or YALI0F09097g or YALI0F24937g.
- pmet_y000688 + 6.8979e-06 prot_Q6CFD7 → (S)-lactaldehyde + NADP(+) in the cytoplasm. L-lactaldehyde:NADP+ 1-oxidoreductase (No1), encoded by YALI0B08052g.
- acetaldehyde + H2O + NADP(+) → pmet_y000173 in the cytoplasm. aldehyde dehydrogenase (acetaldehyde, NADP) (arm), encoded by YALI0C03025g or YALI0D07942g or YALI0E00264g or YALI0F04444g.
- 1.41e-05 prot_Q6CD79 + pmet_y000173 → acetate + 2 H+ + NADPH in the cytoplasm. aldehyde dehydrogenase (acetaldehyde, NADP) (No1), encoded by YALI0C03025g.
- acetate + ATP + CoA + 2.9551e-08 prot_Q6C2Q5 → acetyl-CoA + AMP + diphosphate in the cytoplasm. acetyl-CoA synthetase (No1), encoded by YALI0F05962g.
- 3-methyl-2-oxobutanoate + acetyl-CoA + H2O + 2.0143e-05 prot_Q6CFF6 → 2-isopropylmalate + CoA + H+ in the cytoplasm. 2-isopropylmalate synthase (No1), encoded by YALI0B07447g.
- 2 acetyl-CoA + 3.0864e-07 prot_Q6L8K7 → acetoacetyl-CoA + CoA in the cytoplasm. acetyl-CoA C-acetyltransferase (No1), encoded by YALI0E11099g.
- acetyl-CoA + ATP + bicarbonate + 7.716e-10 prot_Q6CC91 + 7.716e-10 prot_Q6C416 → ADP + H+ + malonyl-CoA + phosphate in the cytoplasm. acetyl-CoA carboxylase, reaction (No1), encoded by YALI0E30591g and YALI0C11407g.
- acetyl-CoA + glyoxylate + H2O → pmet_y000716 in the cytoplasm. malate synthase (arm), encoded by YALI0D19140g or YALI0E15708g.
- pmet_y000716 + 1.7253e-06 prot_Q6C8J4 → (S)-malate + CoA + H+ in the cytoplasm. malate synthase (No1), encoded by YALI0D19140g.
- pmet_y000716 + 1.7253e-06 prot_Q6C5R9 → (S)-malate + CoA + H+ in the cytoplasm. malate synthase (No2), encoded by YALI0E15708g.
- 7.7375e-06 prot_Q6C9V7 + pmet_y000173 → acetate + 2 H+ + NADPH in the cytoplasm. aldehyde dehydrogenase (acetaldehyde, NADP) (No2), encoded by YALI0D07942g.
- 1.41e-05 prot_Q6C7J6 + pmet_y000173 → acetate + 2 H+ + NADPH in the cytoplasm. aldehyde dehydrogenase (acetaldehyde, NADP) (No3), encoded by YALI0E00264g.
- 7.7375e-06 prot_Q6C2W9 + pmet_y000173 → acetate + 2 H+ + NADPH in the cytoplasm. aldehyde dehydrogenase (acetaldehyde, NADP) (No4), encoded by YALI0F04444g.
- H2O + indol-3-ylacetaldehyde + NADP(+) → pmet_y000177 in the cytoplasm. aldehyde dehydrogenase (indole-3-acetaldehyde, NADP) (arm), encoded by YALI0C03025g or YALI0D07942g or YALI0E00264g or YALI0F04444g.
- 4.1152e-06 prot_Q6CD79 + pmet_y000177 → 2 H+ + indole-3-acetate + NADPH in the cytoplasm. aldehyde dehydrogenase (indole-3-acetaldehyde, NADP) (No1), encoded by YALI0C03025g.
- 5.2411e-06 prot_Q6C9V7 + pmet_y000177 → 2 H+ + indole-3-acetate + NADPH in the cytoplasm. aldehyde dehydrogenase (indole-3-acetaldehyde, NADP) (No2), encoded by YALI0D07942g.
- 4.1152e-06 prot_Q6C7J6 + pmet_y000177 → 2 H+ + indole-3-acetate + NADPH in the cytoplasm. aldehyde dehydrogenase (indole-3-acetaldehyde, NADP) (No3), encoded by YALI0E00264g.
- 5.2411e-06 prot_Q6C2W9 + pmet_y000177 → 2 H+ + indole-3-acetate + NADPH in the cytoplasm. aldehyde dehydrogenase (indole-3-acetaldehyde, NADP) (No4), encoded by YALI0F04444g.
- pmet_y000688 + 6.8979e-06 prot_Q6CBB9 → (S)-lactaldehyde + NADP(+) in the cytoplasm. L-lactaldehyde:NADP+ 1-oxidoreductase (No2), encoded by YALI0C20251g.
- pmet_y000688 + 6.8979e-06 prot_Q6C9Z8 → (S)-lactaldehyde + NADP(+) in the cytoplasm. L-lactaldehyde:NADP+ 1-oxidoreductase (No3), encoded by YALI0D07062g.
- 6.8979e-06 prot_Q6C9X2 + pmet_y000688 → (S)-lactaldehyde + NADP(+) in the cytoplasm. L-lactaldehyde:NADP+ 1-oxidoreductase (No4), encoded by YALI0D07634g.
- pmet_y000688 + 6.8979e-06 prot_Q6C9S3 → (S)-lactaldehyde + NADP(+) in the cytoplasm. L-lactaldehyde:NADP+ 1-oxidoreductase (No5), encoded by YALI0D08778g.
- pmet_y000688 + 6.8979e-06 prot_Q6C9F5 → (S)-lactaldehyde + NADP(+) in the cytoplasm. L-lactaldehyde:NADP+ 1-oxidoreductase (No6), encoded by YALI0D11616g.
- pmet_y000688 + 6.8979e-06 prot_Q6C9C1 → (S)-lactaldehyde + NADP(+) in the cytoplasm. L-lactaldehyde:NADP+ 1-oxidoreductase (No7), encoded by YALI0D12386g.
- pmet_y000688 + 6.8979e-06 prot_Q6C2C1 → (S)-lactaldehyde + NADP(+) in the cytoplasm. L-lactaldehyde:NADP+ 1-oxidoreductase (No8), encoded by YALI0F09097g.
- pmet_y000688 + 6.8979e-06 prot_Q6C0G5 → (S)-lactaldehyde + NADP(+) in the cytoplasm. L-lactaldehyde:NADP+ 1-oxidoreductase (No9), encoded by YALI0F24937g.
- acetyl-CoA + glyoxylate + H2O → pmet_y000717 in the peroxisome. malate synthase (arm), encoded by YALI0D19140g or YALI0E15708g.
- 1.7253e-06 prot_Q6C8J4 [cytoplasm] + pmet_y000717 [peroxisome] → (S)-malate [peroxisome] + CoA [peroxisome] + H+ [peroxisome]. malate synthase (No1), encoded by YALI0D19140g.
- (S)-malate + NAD → pmet_y000715 in the peroxisome. malate dehydrogenase, peroxisomal (arm), encoded by YALI0D16753g or YALI0E14190g.
- 1.5432e-05 prot_Q6C8V3 [cytoplasm] + pmet_y000715 [peroxisome] → H+ [peroxisome] + NADH [peroxisome] + oxaloacetate [peroxisome]. malate dehydrogenase, peroxisomal (No1), encoded by YALI0D16753g.
- H+ + NADH + oxaloacetate → pmet_y000715_REV in the peroxisome. malate dehydrogenase, peroxisomal (reversible) (arm), encoded by YALI0D16753g or YALI0E14190g.
- 3.2413e-08 prot_Q6C8V3 [cytoplasm] + pmet_y000715_REV [peroxisome] → (S)-malate [peroxisome] + NAD [peroxisome]. malate dehydrogenase, peroxisomal (reversible) (No1), encoded by YALI0D16753g.
- 3.2413e-08 prot_Q6C5X9 [cytoplasm] + pmet_y000715_REV [peroxisome] → (S)-malate [peroxisome] + NAD [peroxisome]. malate dehydrogenase, peroxisomal (reversible) (No2), encoded by YALI0E14190g.
- 1.5432e-05 prot_Q6C5X9 [cytoplasm] + pmet_y000715 [peroxisome] → H+ [peroxisome] + NADH [peroxisome] + oxaloacetate [peroxisome]. malate dehydrogenase, peroxisomal (No2), encoded by YALI0E14190g.
- 1.7253e-06 prot_Q6C5R9 [cytoplasm] + pmet_y000717 [peroxisome] → (S)-malate [peroxisome] + CoA [peroxisome] + H+ [peroxisome]. malate synthase (No2), encoded by YALI0E15708g.
- 5,10-methenyl-THF [mitochondrion] + H2O [mitochondrion] + 3.0899e-07 prot_Q6C340 [cytoplasm] + 3.0899e-07 prot_Q6C7J7 [cytoplasm] + 3.0899e-07 prot_Q6C8C6 [cytoplasm] + 3.0899e-07 prot_Q6CHE0 [cytoplasm] → 5-formyltetrahydrofolic acid [mitochondrion] + H+ [mitochondrion]. tetrahydrofolate aminomethyltransferase (No1), encoded by YALI0E00242g and YALI0F02849g and YALI0D20768g and YALI0A09856g.
- (R)-lactate [cytoplasm] + 2 ferricytochrome c [mitochondrion] → pmet_y000001 [cytoplasm]. (R)-lactate:ferricytochrome-c 2-oxidoreductase (arm), encoded by (YALI0C06446g and YALI0D09273g) or (YALI0E03212g and YALI0D09273g).
- pmet_y000001 [cytoplasm] + 5.6689e-05 prot_Q6C9Q0 [cytoplasm] + 5.6689e-05 prot_Q6CCU5 [cytoplasm] → 2 ferrocytochrome c [mitochondrion] + pyruvate [cytoplasm]. (R)-lactate:ferricytochrome-c 2-oxidoreductase (No1), encoded by YALI0C06446g and YALI0D09273g.
- pmet_y000001 [cytoplasm] + 1.8519e-07 prot_Q6C9Q0 [cytoplasm] + 1.8519e-07 prot_Q6C773 [cytoplasm] → 2 ferrocytochrome c [mitochondrion] + pyruvate [cytoplasm]. (R)-lactate:ferricytochrome-c 2-oxidoreductase (No2), encoded by YALI0E03212g and YALI0D09273g.
- fumarate [mitochondrion] + H2O [mitochondrion] + 1.3603e-06 prot_Q6CCT2 [cytoplasm] → (S)-malate [mitochondrion]. fumarase (No1), encoded by YALI0C06776g.
- (S)-malate + NAD → pmet_y000713 in the mitochondrion. malate dehydrogenase (arm), encoded by YALI0D16753g or YALI0E14190g.
- pmet_y000713 [mitochondrion] + 1.5432e-05 prot_Q6C8V3 [cytoplasm] → H+ [mitochondrion] + NADH [mitochondrion] + oxaloacetate [mitochondrion]. malate dehydrogenase (No1), encoded by YALI0D16753g.
- H+ + NADH + oxaloacetate → pmet_y000713_REV in the mitochondrion. malate dehydrogenase (reversible) (arm), encoded by YALI0D16753g or YALI0E14190g.
- 3.2413e-08 prot_Q6C8V3 [cytoplasm] + pmet_y000713_REV [mitochondrion] → (S)-malate [mitochondrion] + NAD [mitochondrion]. malate dehydrogenase (reversible) (No1), encoded by YALI0D16753g.
- (S)-malate [mitochondrion] + NAD [mitochondrion] + 5.0505e-06 prot_Q6C5F0 [cytoplasm] → CO2 [mitochondrion] + NADH [mitochondrion] + pyruvate [mitochondrion]. malic enzyme (NAD) (No1), encoded by YALI0E18634g.
- (S)-malate [mitochondrion] + NADP(+) [mitochondrion] + 5.0505e-06 prot_Q6C5F0 [cytoplasm] → CO2 [mitochondrion] + NADPH [mitochondrion] + pyruvate [mitochondrion]. malic enzyme (NADP) (No1), encoded by YALI0E18634g.
- (S)-malate [mitochondrion] + 6.0386e-07 prot_Q6CCT2 [cytoplasm] → fumarate [mitochondrion] + H2O [mitochondrion]. fumarase (reversible) (No1), encoded by YALI0C06776g.
- 3.2413e-08 prot_Q6C5X9 [cytoplasm] + pmet_y000713_REV [mitochondrion] → (S)-malate [mitochondrion] + NAD [mitochondrion]. malate dehydrogenase (reversible) (No2), encoded by YALI0E14190g.
- pmet_y000713 [mitochondrion] + 1.5432e-05 prot_Q6C5X9 [cytoplasm] → H+ [mitochondrion] + NADH [mitochondrion] + oxaloacetate [mitochondrion]. malate dehydrogenase (No2), encoded by YALI0E14190g.
- H+ [mitochondrion] + L-glycine [mitochondrion] + lipoamide [mitochondrion] + 4.2801e-07 prot_Q6C340 [cytoplasm] + 4.2801e-07 prot_Q6C7J7 [cytoplasm] + 4.2801e-07 prot_Q6C8C6 [cytoplasm] + 4.2801e-07 prot_Q6CHE0 [cytoplasm] → CO2 [mitochondrion] + S(8)-aminomethyldihydrolipoamide [mitochondrion]. glycine-cleavage complex (lipoamide) (No1), encoded by YALI0E00242g and YALI0F02849g and YALI0D20768g and YALI0A09856g.
- S(8)-aminomethyldihydrolipoamide [mitochondrion] + THF [mitochondrion] + 3.0899e-07 prot_Q6C340 [cytoplasm] + 3.0899e-07 prot_Q6C7J7 [cytoplasm] + 3.0899e-07 prot_Q6C8C6 [cytoplasm] + 3.0899e-07 prot_Q6CHE0 [cytoplasm] → 5,10-methylenetetrahydrofolate [mitochondrion] + ammonium [mitochondrion] + dihydrolipoamide [mitochondrion]. glycine-cleavage system (lipoamide) (No1), encoded by YALI0E00242g and YALI0F02849g and YALI0D20768g and YALI0A09856g.
- dihydrolipoamide [mitochondrion] + NAD [mitochondrion] + 3.0899e-07 prot_Q6C340 [cytoplasm] + 3.0899e-07 prot_Q6C7J7 [cytoplasm] + 3.0899e-07 prot_Q6C8C6 [cytoplasm] + 3.0899e-07 prot_Q6CHE0 [cytoplasm] → H+ [mitochondrion] + lipoamide [mitochondrion] + NADH [mitochondrion]. glycine-cleavage complex (lipoamide) (No1), encoded by YALI0E00242g and YALI0F02849g and YALI0D20768g and YALI0A09856g.
- 2-oxoglutarate [mitochondrion] + H+ [mitochondrion] + lipoamide [mitochondrion] + 4.2801e-07 prot_Q6C8C6 [cytoplasm] + 4.2801e-07 prot_Q6C3M8 [cytoplasm] + 4.2801e-07 prot_Q6C5L8 [cytoplasm] → CO2 [mitochondrion] + S(8)-succinyldihydrolipoamide [mitochondrion]. oxoglutarate dehydrogenase (lipoamide) (No1), encoded by YALI0E16929g and YALI0D20768g and YALI0E33517g.
- CoA [mitochondrion] + S(8)-succinyldihydrolipoamide [mitochondrion] + 3.0899e-07 prot_Q6C8C6 [cytoplasm] + 3.0899e-07 prot_Q6C3M8 [cytoplasm] + 3.0899e-07 prot_Q6C5L8 [cytoplasm] → dihydrolipoamide [mitochondrion] + succinyl-CoA [mitochondrion]. oxoglutarate dehydrogenase (dihydrolipoamide S-succinyltransferase) (No1), encoded by YALI0E16929g and YALI0D20768g and YALI0E33517g.
- H+ [mitochondrion] + L-glycine [mitochondrion] + lipoylprotein [mitochondrion] + 3.0899e-07 prot_Q6C340 [cytoplasm] + 3.0899e-07 prot_Q6C7J7 [cytoplasm] + 3.0899e-07 prot_Q6C8C6 [cytoplasm] + 3.0899e-07 prot_Q6CHE0 [cytoplasm] → CO2 [mitochondrion] + S(8)-aminomethyldihydrolipoylprotein [mitochondrion]. glycine-cleavage complex (lipoylprotein) (No1), encoded by YALI0E00242g and YALI0F02849g and YALI0D20768g and YALI0A09856g.
- S(8)-aminomethyldihydrolipoylprotein [mitochondrion] + THF [mitochondrion] + 3.0899e-07 prot_Q6C340 [cytoplasm] + 3.0899e-07 prot_Q6C7J7 [cytoplasm] + 3.0899e-07 prot_Q6C8C6 [cytoplasm] + 3.0899e-07 prot_Q6CHE0 [cytoplasm] → 5,10-methylenetetrahydrofolate [mitochondrion] + ammonium [mitochondrion] + dihydrolipoylprotein [mitochondrion]. glycine-cleavage complex (lipoylprotein) (No1), encoded by YALI0E00242g and YALI0F02849g and YALI0D20768g and YALI0A09856g.
- dihydrolipoylprotein [mitochondrion] + NAD [mitochondrion] + 3.0899e-07 prot_Q6C340 [cytoplasm] + 3.0899e-07 prot_Q6C7J7 [cytoplasm] + 3.0899e-07 prot_Q6C8C6 [cytoplasm] + 3.0899e-07 prot_Q6CHE0 [cytoplasm] → H+ [mitochondrion] + lipoylprotein [mitochondrion] + NADH [mitochondrion]. glycine-cleavage complex (lipoylprotein) (No1), encoded by YALI0E00242g and YALI0F02849g and YALI0D20768g and YALI0A09856g.
- (R)-S-lactoylglutathione + H2O + 2.8374e-07 prot_Q6CA02 → (R)-lactate + glutathione + H+ in the cytoplasm. hydroxyacylglutathione hydrolase (No1), encoded by YALI0D06974g.
- glutathione + methylglyoxal + 1.5263e-07 prot_Q6C4S7 → (R)-S-lactoylglutathione in the cytoplasm. lactoylglutathione lyase (No1), encoded by YALI0E24057g.

Subsystem: Pyruvate metabolism